Organism: Solanum lycopersicum
Source: MapMan bin assignment (PLAZA 5.0)

Subgroup 1 (3):
LOC101257686, Solyc01g095550.2, Solyc08g081980.4

Subgroup 2 (1):
Solyc01g005030.4

Subgroup 3 (1):
- LOC101260372 (protein kinase and PP2C-like domain-containing protein)

MapMan bin: Protein modification > phosphorylation > TKL protein kinase superfamily > MLK protein kinase families
Identifier: 18.4.1.31
Parent bin: Protein modification > phosphorylation > TKL protein kinase superfamily
Child terms with annotated genes: Protein modification > phosphorylation > TKL protein kinase superfamily > MLK protein kinase families > protein kinase (MLK-I) (3); Protein modification > phosphorylation > TKL protein kinase superfamily > MLK protein kinase families > protein kinase (MLK-II) (1); Protein modification > phosphorylation > TKL protein kinase superfamily > MLK protein kinase families > protein kinase (MLK-PP2C) (1)
